DESMOSOME signalling
Organism: Danio rerio
Source: CellChatDB

Ligand -> receptor pairs (+ joins subunits):
- dsc2l -> si:ch73-74h11.1 (cell-cell contact; PMID 27298358)
- si:ch73-74h11.1 -> dsc2l (cell-cell contact; PMID 27298358)

Ligand-side genes: dsc2l (Desmocollin 2-like protein); si:ch73-74h11.1
Receptor genes: dsc2l (Desmocollin 2-like protein); si:ch73-74h11.1